MAPK signaling pathway - plant - Henckelia pumila
KEGG pathway hpum04016
Organism: Henckelia pumila (Eukaryotes > Plants > Eudicots > African violet family)
Genes are placed on KEGG's reference pathway by orthology. The organism may not use every step.
Only part of this genome's gene assignments is listed here.
Class: Environmental Information Processing > Signal transduction

Mitogen-activated protein kinase (MAPK) cascades, the evolutionarily conserved signaling modules in all eukaryotes, serve in transducing extracellular signals to the nucleus or cytoplasm for appropriate cellular responses, including cell division, differentiation, programmed cell death, and adaption to various stresses. In plant, several cascades are triggered by different biotic and abiotic stress stimuli such as pathogen infection, wounding, low temperature, drought, osmotic shock, high salinity, and reactive oxygen species. MAPK pathways also play pivotal roles in processes such as hormonal and developmental signaling. Multiple functional pathways initiated from distinct receptors often share the same kinase components while maintaining their signaling specificity. In contrast to those of animals and fungi, all the plant MAPK genes that have been reported belong to extracellular signal-regulated kinase (ERK) subfamily.

[Interactions and regulation (reference wiring, genes placed by orthology)]
* Key: -> activation, -| inhibition, => induced expression, =| repressed expression, --- binding, -+- dissociation, ..> indirect effect, -/- lost interaction, ... state change.
* 140880829 [MKK2]/140886416 [MKK2] -> 140875670 [MPK4]/140881684 [MPK4] (phosphorylation)
* 140892295 [MKK4_5] -> 140886352 [MPK3] group (140886352 [MPK3], 140878858 [MPK6], 140884316 [MPK6], 140885269 [MPK6]) (phosphorylation)
* 140894117 [ndk] -> 140886352 [MPK3] group (phosphorylation)
* 140863684 [MKK3] -> 140864852 [MPK1_2]/140875260 [MPK1_2] (phosphorylation)
* 140865804 [MKK9] -> 140886352 [MPK3] group (phosphorylation)
* 140863684 [MKK3] -> 140878858 [MPK6]/140884316 [MPK6]/140885269 [MPK6] (phosphorylation)
* 140880829 [MKK2]/140886416 [MKK2] -> 140875670 [MPK4] group (140875670 [MPK4], 140881684 [MPK4], 140878858 [MPK6], 140884316 [MPK6], 140885269 [MPK6]) (phosphorylation)
* 140887069 [CALM] -> 140878336 [MPK8]
* 140863684 [MKK3] -> 140878336 [MPK8] (phosphorylation)
* 140867520 [ER]/140871014 [ER] -> 140894720 [YDA]
* 140894720 [YDA] -> 140892295 [MKK4_5] (phosphorylation)

[Genes]
* 140894117: nucleoside diphosphate kinase 2, chloroplastic [K00940; EC 2.7.4.6]
* 140887069: calmodulin-7 [K02183]
* 140879100: catalase [K03781; EC 1.11.1.6]
* 140892295: mitogen-activated protein kinase kinase 4-like [K13413; EC 2.7.12.2]
* 140886141: BRASSINOSTEROID INSENSITIVE 1-associated receptor kinase 1-like [K13416; EC 2.7.10.1, 2.7.11.1]
* 140888195: LOW QUALITY PROTEIN: BRASSINOSTEROID INSENSITIVE 1-associated receptor kinase 1-like [K13416; EC 2.7.10.1, 2.7.11.1]
* 140872446: abscisic acid receptor PYL8 [K14496]
* 140883194: abscisic acid receptor PYL8-like [K14496]
* 140890544: abscisic acid receptor PYL5-like [K14496]
* 140866814: serine/threonine-protein kinase SRK2A isoform X1 [K14498; EC 2.7.11.1]
* 140867486: serine/threonine-protein kinase SRK2E [K14498; EC 2.7.11.1]
* 140886315: serine/threonine-protein kinase SAPK2-like isoform X1 [K14498; EC 2.7.11.1]
* 140891160: serine/threonine-protein kinase SRK2A-like [K14498; EC 2.7.11.1]
* 140894541: serine/threonine-protein kinase SAPK10 isoform X1 [K14498; EC 2.7.11.1]
* 140878858: mitogen-activated protein kinase homolog MMK1-like [K14512; EC 2.7.11.24]
* 140884316: mitogen-activated protein kinase homolog MMK1 isoform X1 [K14512; EC 2.7.11.24]
* 140885269: mitogen-activated protein kinase homolog MMK1-like [K14512; EC 2.7.11.24]
* 140864852: mitogen-activated protein kinase homolog NTF3-like [K20535; EC 2.7.11.24]
* 140875260: mitogen-activated protein kinase homolog NTF3 [K20535; EC 2.7.11.24]
* 140886352: mitogen-activated protein kinase 3-like [K20536; EC 2.7.11.24]
* 140878336: mitogen-activated protein kinase 8 [K20538; EC 2.7.11.24]
* 140875670: mitogen-activated protein kinase 4-like isoform X1 [K20600; EC 2.7.11.24]
* 140881684: mitogen-activated protein kinase homolog MMK2 [K20600; EC 2.7.11.24]
* 140880829: mitogen-activated protein kinase kinase SIPKK-like [K20603; EC 2.7.12.2]
* 140886416: mitogen-activated protein kinase kinase SIPKK-like [K20603; EC 2.7.12.2]
* 140865804: mitogen-activated protein kinase kinase 9-like [K20604; EC 2.7.12.2]
* 140863684: mitogen-activated protein kinase kinase 3 [K20607; EC 2.7.12.2]
* 140894720: mitogen-activated protein kinase kinase kinase YODA-like [K20717; EC 2.7.11.25]
* 140867520: uncharacterized protein [K20718; EC 2.7.11.1]
* 140871014: LRR receptor-like serine/threonine-protein kinase ERECTA [K20718; EC 2.7.11.1]
